(S)-3-hydroxy-3-methylglutaryl-CoA degradation in Hibiscus syriacus

Class: Metabolic intermediate metabolism. Proteins placed by automatic annotation (unreviewed entries).

Sub-pathway: acetoacetate from (S)-3-hydroxy-3-methylglutaryl-CoA
Step 1 of 1: hydroxymethylglutaryl-CoA lyase (EC 4.1.3.4). Genes: F3Y22_tig00116968pilonHSYRG00017 (A0A6A2X9K8), F3Y22_tig00112888pilonHSYRG00030 (A0A6A2Y4Z5), F3Y22_tig00111298pilonHSYRG00043 (A0A6A2YRA7), F3Y22_tig00111095pilonHSYRG00385 (A0A6A2Z2G1), F3Y22_tig00111022pilonHSYRG00221 (A0A6A2Z683), F3Y22_tig00110295pilonHSYRG00029 (A0A6A3B554), F3Y22_tig00110065pilonHSYRG00191 (A0A6A3BQ63), F3Y22_tig00004041pilonHSYRG00022 (A0A6A3CMW7)
  (3S)-3-hydroxy-3-methylglutaryl-CoA = acetoacetate + acetyl-CoA [RHEA:24404]
